A KEGG organism pathway
Organism: Cephus cinctus (wheat stem sawfly) (Eukaryotes > Animals > Insects > Hymenoptera)
Genes are placed on KEGG's reference pathway by orthology. The organism may not use every step.

Reactions
- OPC8-CoA => trans-2-Enoyl-OPC8-CoA. OPC8-CoA + FAD <=> trans-2-Enoyl-OPC8-CoA + FADH2 (R07888, EC 1.3.3.6). Catalysed by acyl-CoA oxidase: Acox3 (107271152), ACOX1 (107264120), 107271554.
- OPC6-CoA => trans-2-Enoyl-OPC6-CoA. OPC6-CoA + FAD <=> trans-2-Enoyl-OPC6-CoA + FADH2 (R07892, EC 1.3.3.6). Catalysed by acyl-CoA oxidase: Acox3, ACOX1, 107271554.
- OPC4-CoA => trans-2-Enoyl-OPC4-CoA. OPC4-CoA + FAD <=> trans-2-Enoyl-OPC4-CoA + FADH2 (R07896, EC 1.3.3.6). Catalysed by acyl-CoA oxidase: Acox3, ACOX1, 107271554.
- Phosphatidylcholine => (9Z,12Z,15Z)-Octadecatrienoic acid. Phosphatidylcholine + H2O <=> 1-Acyl-sn-glycero-3-phosphocholine + (9Z,12Z,15Z)-Octadecatrienoic acid (R07859, EC 3.1.1.4). Catalysed by secretory phospholipase A2: 107272955, GXIVsPLA2 (107263376), GIIIspla2 (107271128), 107266792; calcium-independent phospholipase A2: iPLA2-VIA (107264649).

Name of this pathway: alpha-Linolenic acid metabolism - Cephus cinctus (wheat stem sawfly)
KEGG pathway ccin00592
Class: Metabolism > Lipid metabolism
